# Cationic antimicrobial peptide (CAMP) resistance - Spirosoma aureum
KEGG pathway spib01503
Organism: Spirosoma aureum (Prokaryotes > Bacteria > Bacteroidota > Spirosoma)
Genes are placed on KEGG's reference pathway by orthology. The organism may not use every step.
Class: Human Diseases > Drug resistance: antimicrobial

## Interactions and regulation (reference wiring, genes placed by orthology)
Key: -> activation, -| inhibition, => induced expression, =| repressed expression, --- binding, -+- dissociation, ..> indirect effect, -/- lost interaction, ... state change.
G8759_07370 [acrA] group (G8759_07370 [acrA], G8759_10185 [acrA], G8759_10655 [acrA], G8759_14605 [acrA], G8759_16260 [acrA], G8759_23420 [acrA], G8759_24800 [acrA]) --- G8759_07375 [acrB]/G8759_16255 [acrB]
the complex of G8759_07370 [acrA] group + G8759_07375 [acrB]/G8759_16255 [acrB] --- G8759_29775 [tolC] group (G8759_29775 [tolC], G8759_30300 [tolC], G8759_33550 [tolC], G8759_00375 [tolC], G8759_03450 [tolC], G8759_08200 [tolC], G8759_14085 [tolC], G8759_14615 [tolC], G8759_23615 [tolC], G8759_25785 [tolC], G8759_24790 [tolC], G8759_06410 [tolC])
lpxA -> KDO2-lipid A

## Genes
G8759_31600: N-acetylmuramoyl-L-alanine amidase [K01448; EC 3.5.1.28]
G8759_32065: N-acetylmuramoyl-L-alanine amidase [K01448; EC 3.5.1.28]
G8759_05375: N-acetylmuramoyl-L-alanine amidase [K01448; EC 3.5.1.28]
G8759_01110: Do family serine endopeptidase [K04771; EC 3.4.21.107]
G8759_11580: trypsin-like peptidase domain-containing protein [K04771; EC 3.4.21.107]
G8759_23040: FHA domain-containing protein [K04771; EC 3.4.21.107]
G8759_07370: efflux RND transporter periplasmic adaptor subunit [K03585]
G8759_10185: efflux RND transporter periplasmic adaptor subunit [K03585]
G8759_10655: efflux RND transporter periplasmic adaptor subunit [K03585]
G8759_14605: efflux RND transporter periplasmic adaptor subunit [K03585]
G8759_16260: efflux RND transporter periplasmic adaptor subunit [K03585]
G8759_23420: efflux RND transporter periplasmic adaptor subunit [K03585]
G8759_24800: efflux RND transporter periplasmic adaptor subunit [K03585]
G8759_07375: efflux RND transporter permease subunit [K18138]
G8759_16255: efflux RND transporter permease subunit [K18138]
G8759_29775: TolC family protein [K12340]
G8759_30300: TolC family protein [K12340]
G8759_33550: TolC family protein [K12340]
G8759_00375: TolC family protein [K12340]
G8759_03450: TolC family protein [K12340]
G8759_08200: TolC family protein [K12340]
G8759_14085: TolC family protein [K12340]
G8759_14615: TolC family protein [K12340]
G8759_23615: TolC family protein [K12340]
G8759_25785: TolC family protein [K12340]
G8759_24790: TolC family protein [K12340]
G8759_06410: TolC family protein [K12340]
lpxA (G8759_10820): acyl-ACP--UDP-N-acetylglucosamine O-acyltransferase [K00677; EC 2.3.1.129]
